# RNA polymerase - Alicyclobacillus curvatus
KEGG pathway acur03020
Organism: Alicyclobacillus curvatus (Prokaryotes > Bacteria > Bacilli > Alicyclobacillus)
The steps and any description are KEGG's general ones. This genome's genes are matched to them by orthology.
Class: Genetic Information Processing > Transcription

Genes:
- rpoB (JZ785_16710): DNA-directed RNA polymerase subunit beta [K03043; EC 2.7.7.6]
- rpoC (JZ785_16705): DNA-directed RNA polymerase subunit beta' [K03046; EC 2.7.7.6]
- JZ785_16530: DNA-directed RNA polymerase subunit alpha [K03040; EC 2.7.7.6]
- rpoZ (JZ785_08595): DNA-directed RNA polymerase subunit omega [K03060; EC 2.7.7.6]
- rpoE (JZ785_19565): DNA-directed RNA polymerase subunit delta [K03048]
